Pyruvate metabolism in Parabacteroides distasonis ERR1022462
Subsystem of AGORA2 Parabacteroides distasonis ERR1022462, a genome-scale metabolic model of Parabacteroides distasonis ERR1022462, version 2.01. It holds 15 reactions and 21 genes.
Reactions are grouped by the subsystem they have in other AGORA2 strains.

1. alcohol dehydrogenase (butanol), EC 1.1.1.-
   butanol + Nicotinamide adenine dinucleotide ⇌ Butanal + proton + Nicotinamide adenine dinucleotide - reduced  (cytoplasm)
   Genes: (ERR1022462.contigs.RAST.CDS.2581 or ERR1022462.contigs.RAST.CDS.1429) and unknown gene

2. Lactaldehyde Dehydrogenase, EC 1.2.1.22
   Water + (S)-lactaldehyde + Nicotinamide adenine dinucleotide → 2 proton + L-lactate + Nicotinamide adenine dinucleotide - reduced  (cytoplasm)
   Genes: ERR1022462.contigs.RAST.CDS.2162

3. Malic Enzyme (NADP), EC 1.1.1.40
   L-malate + Nicotinamide adenine dinucleotide phosphate → Carbon dioxide + Nicotinamide adenine dinucleotide phosphate - reduced + Pyruvate  (cytoplasm)
   Genes: ERR1022462.contigs.RAST.CDS.2754

4. D-Lactate Dehydrogenase, EC 1.1.1.28
   D-lactate + Nicotinamide adenine dinucleotide ⇌ proton + Nicotinamide adenine dinucleotide - reduced + Pyruvate  (cytoplasm)
   Genes: ERR1022462.contigs.RAST.CDS.3910

5. pyruvate formate lyase, EC 2.3.1.54
   Coenzyme A + Pyruvate → Acetyl-CoA + Formate  (cytoplasm)
   Genes: ERR1022462.contigs.RAST.CDS.721 or ERR1022462.contigs.RAST.CDS.2939 or ERR1022462.contigs.RAST.CDS.1476 or ERR1022462.contigs.RAST.CDS.1477 or ERR1022462.contigs.RAST.CDS.722 or ERR1022462.contigs.RAST.CDS.2940

6. Acetyl-CoA:carbon-dioxide ligase (ADP-forming), EC 6.4.1.2
   Acetyl-CoA + Carboxybiotin-carboxyl-carrier protein → Holocarboxylase (biotin covalent bound to Lys residue of apoC) + Malonyl-CoA  (cytoplasm)
   Genes: (ERR1022462.contigs.RAST.CDS.2966 or ERR1022462.contigs.RAST.CDS.537 or ERR1022462.contigs.RAST.CDS.1376) and (ERR1022462.contigs.RAST.CDS.1376 or ERR1022462.contigs.RAST.CDS.2966 or ERR1022462.contigs.RAST.CDS.537)

7. Pyruvate-flavodoxin oxidoreductase (EC 1.2.7.-), EC 1.2.7.1
   Acetyl-CoA + Carbon dioxide + Reduced ferredoxin ⇌ Coenzyme A + Oxidized ferredoxin + proton + Pyruvate  (cytoplasm)
   Genes: ERR1022462.contigs.RAST.CDS.2628

8. pyruvate oxidase, EC 1.2.2.2
   Water + Pyruvate + Ubiquinone-8 → Acetate + Carbon dioxide + Ubiquinol-8  (cytoplasm)
   Genes: ERR1022462.contigs.RAST.CDS.3773

9. acetate kinase, EC 2.7.2.1
   Acetate + ATP ⇌ Acetyl phosphate + ADP  (cytoplasm)
   Genes: ERR1022462.contigs.RAST.CDS.2917

10. phosphotransacetylase, EC 2.3.1.8
   Acetyl-CoA + hydrogenphosphate ⇌ Acetyl phosphate + Coenzyme A  (cytoplasm)
   Genes: ERR1022462.contigs.RAST.CDS.2916

11. Methylglyoxal Synthase, EC 4.2.3.3
   Dihydroxyacetone phosphate → methylglyoxal + hydrogenphosphate  (cytoplasm)
   Genes: ERR1022462.contigs.RAST.CDS.2189

12. Lactoylglutathione Lyase, EC 4.4.1.5
   Reduced glutathione + methylglyoxal → (R)-S-lactoylglutathionate(1-)  (cytoplasm)
   Genes: ERR1022462.contigs.RAST.CDS.1668

13. Hydroxyacylglutathione Hydrolase, EC 3.1.2.6
   Water + (R)-S-lactoylglutathionate(1-) → Reduced glutathione + proton + D-lactate  (cytoplasm)
   Genes: ERR1022462.contigs.RAST.CDS.224

14. D-Lactate dehydrogenase irreversible, EC 1.1.2.4, 1.1.2.5
   2 Ferricytochrome c + D-lactate → 2 Ferrocytochrome C + 2 proton + Pyruvate  (cytoplasm)
   Genes: ERR1022462.contigs.RAST.CDS.3910

15. D-lactate dehydrogenase, EC 1.1.2.4
   D-lactate + Ubiquinone-8 → Pyruvate + Ubiquinol-8  (cytoplasm)
   Genes: ERR1022462.contigs.RAST.CDS.3910